External stimuli response > symbiont > lipid biosynthesis > glycerol-3-phosphate acyl transferase (RAM2)
Cenchrus purpureus, MapMan bin assignment (PLAZA 5.0)

Identifier: 26.10.3.2
Parent bin: External stimuli response > symbiont > lipid biosynthesis

Genes assigned to this bin (2):
- GWHGAORA019545
- GWHGAORA051032
